Regulon: Medtr3g087940 targets
Species: Medicago truncatula
Database: PlantRegMap
Method: promoter scan with the factor's binding motif, no further support

Genes with the motif in their promoter (498):
Medtr1g100335, Medtr0387s0030, Medtr7g116990, Medtr4g095290, Medtr7g059440, Medtr0516s0010, Medtr4g100380, Medtr3g466890, Medtr2g018980, Medtr3g088790, Medtr4g116500, Medtr0042s0040, Medtr6g072570, Medtr7g102560, Medtr1g094160, Medtr2g027090, Medtr7g051100, Medtr1g097945, Medtr8g044270, Medtr1g080940, Medtr3g063250, Medtr1g077230, Medtr0010s0130, Medtr1g086300, Medtr3g114410,
Medtr0004s0450, Medtr0132s0050, Medtr8g042090, Medtr4g118590, Medtr5g073120, Medtr7g089210, Medtr4g050760, Medtr4g035870, Medtr6g052660, Medtr7g099600, Medtr3g069420, Medtr1g008420, Medtr7g114645, Medtr3g092770, Medtr8g017630, Medtr4g105750, Medtr1g040725, Medtr8g007375, Medtr4g109580, Medtr6g039810, Medtr7g084230, Medtr3g091990, Medtr2g099500, Medtr8g074600, Medtr5g092210,
Medtr6g015645, Medtr6g464050, Medtr3g072520, Medtr6g033905, Medtr2g090665, Medtr1g050312, Medtr7g065290, Medtr5g004870, Medtr4g024850, Medtr2g084130, Medtr7g015700, Medtr3g069220, Medtr4g077700, Medtr1g018930, Medtr5g060340, Medtr3g061730, Medtr7g114640, Medtr7g014250, Medtr3g098320, Medtr4g036445, Medtr3g048350, Medtr4g119510, Medtr1g039040, Medtr8g070690, Medtr6g049480,
Medtr8g012072, Medtr3g464110, Medtr3g068180, Medtr4g062430, Medtr4g070335, Medtr3g103430, Medtr5g013050, Medtr8g024120, Medtr3g052285, Medtr1g053270, Medtr5g065010, Medtr1g060570, Medtr7g024320, Medtr4g015165, Medtr6g471200, Medtr5g049140, Medtr6g061200, Medtr7g033905, Medtr0771s0010, Medtr1g052035, Medtr7g027027, Medtr1g082730, Medtr5g080780, Medtr3g016200, Medtr6g471790,
Medtr3g466900, Medtr3g023720, Medtr4g091150, Medtr1g052700, Medtr7g053420, Medtr1g033980, Medtr3g046580, Medtr3g070780, Medtr6g033070, Medtr4g082300, Medtr5g096597, Medtr5g048080, Medtr1g025830, Medtr0287s0070, Medtr3g466930, Medtr2g008650, Medtr3g046530, Medtr2g075650, Medtr4g100760, Medtr5g044360, Medtr8g023880, Medtr6g084515, Medtr4g079330, Medtr2g036560, Medtr5g048190,
Medtr5g040310, Medtr3g016215, Medtr5g069010, Medtr8g019120, Medtr1g100395, Medtr7g113130, Medtr8g009810, Medtr2g013390, Medtr5g027085, Medtr2g045320, Medtr7g080610, Medtr6g462640, Medtr2g048570, Medtr2g062560, Medtr7g083570, Medtr1g075095, Medtr5g023040, Medtr7g024373, Medtr2g104490, Medtr0128s0060, Medtr0048s0090, Medtr6g464870, Medtr6g477750, Medtr2g016710, Medtr6g086115,
Medtr0015s0160, Medtr8g479260, Medtr1g040460, Medtr1g016270, Medtr3g449830, Medtr3g464760, Medtr5g004860, Medtr6g061020, Medtr6g070930, Medtr8g098410, Medtr0263s0020, Medtr0047s0030, Medtr1g103610, Medtr3g046880, Medtr3g023190, Medtr7g083270, Medtr4g131130, Medtr0008s0310, Medtr5g055550, Medtr8g012200, Medtr7g079180, Medtr4g079120, Medtr7g099763, Medtr5g068910, Medtr6g036390,
Medtr5g047390, Medtr3g107140, Medtr7g103140, Medtr3g101050, Medtr3g074620, Medtr7g451340, Medtr7g077950, Medtr1g105630, Medtr5g008950, Medtr2g041680, Medtr7g045350, Medtr2g032740, Medtr2g445370, Medtr1g104950, Medtr2g014410, Medtr7g075730, Medtr6g011580, Medtr4g056410, Medtr2g021380, Medtr4g057865, Medtr2g005870, Medtr1g043450, Medtr4g036415, Medtr8g071950, Medtr0094s0020,
Medtr3g115910, Medtr4g080160, Medtr1g051155, Medtr5g085250, Medtr4g047570, Medtr7g026850, Medtr8g023540, Medtr3g109310, Medtr5g009950, Medtr0154s0040, Medtr8g103680, Medtr4g007750, Medtr4g084730, Medtr3g026360, Medtr3g046590, Medtr5g095580, Medtr5g049460, Medtr1g116250, Medtr3g013430, Medtr0254s0070, Medtr6g087620, Medtr8g027130, Medtr1g423950, Medtr7g112417, Medtr0133s0060,
Medtr0071s0070, Medtr7g025580, Medtr0752s0020, Medtr3g113130, Medtr3g070650, Medtr8g023140, Medtr5g075710, Medtr0002s1060, Medtr4g087970, Medtr4g080803, Medtr2g043990, Medtr3g462120, Medtr0308s0020, Medtr5g459570, Medtr3g075450, Medtr8g010650, Medtr4g039800, Medtr2g059195, Medtr3g083410, Medtr4g076440, Medtr1g023470, Medtr8g092870, Medtr7g035095, Medtr0332s0020, Medtr7g103300,
Medtr4g057350, Medtr5g004810, Medtr7g065910, Medtr7g021850, Medtr3g047940, Medtr2g035940, Medtr4g074110, Medtr8g058965, Medtr4g014310, Medtr5g059930, Medtr3g098265, Medtr7g093213, Medtr2g071880, Medtr0172s0050, Medtr3g101650, Medtr0002s0140, Medtr4g035940, Medtr3g451850, Medtr2g062840, Medtr4g133250, Medtr6g093220, Medtr3g031890, Medtr4g087965, Medtr2g023910, Medtr7g091540,
Medtr3g466380, Medtr1516s0010, Medtr4g117870, Medtr1g061740, Medtr0290s0070, Medtr4g116230, Medtr4g020650, Medtr3g058320, Medtr5g006550, Medtr3g046515, Medtr3g109740, Medtr3g073590, Medtr1g087870, Medtr3g033965, Medtr4g111750, Medtr0322s0040, Medtr2g049320, Medtr5g080010, Medtr7g498290, Medtr5g064600, Medtr3g055600, Medtr3g107070, Medtr4g024940, Medtr5g036510, Medtr3g103220,
Medtr1g050385, Medtr8g077500, Medtr7g058830, Medtr0069s0040, Medtr0294s0020, Medtr3g110185, Medtr5g014075, Medtr6g078280, Medtr0011s0020, Medtr3g073940, Medtr0160s0040, Medtr4g036045, Medtr5g069950, Medtr0126s0010, Medtr5g031590, Medtr1g052470, Medtr1545s0020, Medtr2g089020, Medtr7g021010, Medtr2g055250, Medtr7g096680, Medtr3g464130, Medtr2g008970, Medtr5g080790, Medtr6g038760,
Medtr8g104110, Medtr4g046037, Medtr1g102650, Medtr5g078930, Medtr3g026250, Medtr4g133015, Medtr4g095022, Medtr4g021790, Medtr1g090740, Medtr7g022770, Medtr1g011680, Medtr4g078160, Medtr3g070550, Medtr7g010970, Medtr7g093620, Medtr7g104430, Medtr5g064590, Medtr7g009270, Medtr3g073730, Medtr7g061130, Medtr7g069420, Medtr8g031360, Medtr1g052345, Medtr3g091570, Medtr4g074170,
Medtr4g021845, Medtr2g049710, Medtr5g025030, Medtr5g084777, Medtr6g084790, Medtr3g031490, Medtr7g078980, Medtr4g051093, Medtr2g012380, Medtr6g007637, Medtr5g074860, Medtr2g094620, Medtr8g040820, Medtr3g436840, Medtr5g072980, Medtr2g095290, Medtr3g436570, Medtr7g116795, Medtr4g072930, Medtr8g467330, Medtr1g027860, Medtr5g035750, Medtr7g058960, Medtr0186s0090, Medtr5g054010,
Medtr8g070910, Medtr1g050230, Medtr4g119430, Medtr4g105650, Medtr3g071580, Medtr7g038780, Medtr3g049440, Medtr5g014080, Medtr5g012890, Medtr3g065800, Medtr8g465990, Medtr3g021295, Medtr2g023520, Medtr5g056860, Medtr1g073140, Medtr2g040260, Medtr7g028468, Medtr5g035560, Medtr2g011140, Medtr5g068710, Medtr1g080810, Medtr7g031740, Medtr1g056470, Medtr6g084240, Medtr6g024205,
Medtr7g071940, Medtr1778s0010, Medtr7g073380, Medtr8g087757, Medtr2g006350, Medtr5g053815, Medtr1g423960, Medtr8g005750, Medtr0002s0040, Medtr5g068700, Medtr8g073050, Medtr4g105570, Medtr4g017250, Medtr2g026680, Medtr5g071630, Medtr6g004400, Medtr1g025620, Medtr2g047922, Medtr4g023980, Medtr1g111100, Medtr5g085270, Medtr1434s0010, Medtr8g089670, Medtr4g021760, Medtr3g102790,
Medtr8g102735, Medtr7g027135, Medtr4g036950, Medtr5g035690, Medtr8g105190, Medtr1g094635, Medtr7g056003, Medtr4g122090, Medtr1g008670, Medtr3g046540, Medtr3g056500, Medtr6g079440, Medtr5g024350, Medtr1g078190, Medtr4g005970, Medtr0017s0270, Medtr4g012705, Medtr4g017530, Medtr5g013940, Medtr6g061090, Medtr7g014700, Medtr6g052260, Medtr7g084420, Medtr4g060570, Medtr1g042735,
Medtr3g091140, Medtr2095s0010, Medtr8g099045, Medtr7g060720, Medtr4g130650, Medtr5g026800, Medtr5g085030, Medtr7g024793, Medtr4g106880, Medtr3g100600, Medtr8g463760, Medtr8g015340, Medtr7g118075, Medtr7g024360, Medtr7g033500, Medtr6g004880, Medtr5g004690, Medtr1g080040, Medtr8g464080, Medtr7g069970, Medtr2g043560, Medtr7g012210, Medtr1g007930, Medtr0022s0450, Medtr4g070340,
Medtr4g005850, Medtr4g072920, Medtr8g062157, Medtr1g076730, Medtr7g079480, Medtr8g033090, Medtr7g021430, Medtr1g018700, Medtr7g076460, Medtr3g107120, Medtr1g044670, Medtr1g076210, Medtr5g094750, Medtr0264s0030, Medtr1g078230, Medtr2g095170, Medtr3g109050, Medtr7g117470, Medtr6g080110, Medtr4g133070, Medtr1728s0010, Medtr7g068970, Medtr1g090743
